Organism: Amborella trichopoda
Source: MapMan bin assignment (PLAZA 5.0)

Genes assigned to this bin (1):
- ATR1125G078

MapMan bin: Lipid metabolism > lipid degradation > fatty acid degradation > auxiliary degradation activities > acyl-CoA thioesterase
Identifier: 5.7.3.5.4
Parent bin: Lipid metabolism > lipid degradation > fatty acid degradation > auxiliary degradation activities
